Organism: Brassica napus
Source: MapMan bin assignment (PLAZA 5.0)

Genes assigned to this bin (7):
C09p75690, BNapus_Darmor_BZH_scaffold_208p00100, A04p14780, C04p48710, C09p17090, A05p45190, A09p14180

MapMan bin: Carbohydrate metabolism > oxidative pentose phosphate pathway > oxidative phase > 6-phosphogluconate dehydrogenase
Identifier: 3.9.1.3
Parent bin: Carbohydrate metabolism > oxidative pentose phosphate pathway > oxidative phase
